Oxidative phosphorylation - Dictyoglomus thermophilum
KEGG pathway dth00190
Organism: Dictyoglomus thermophilum (Prokaryotes > Bacteria > Dictyoglomota > Dictyoglomus)
Derived from the reference map by orthology, which does not show that the pathway is active here.
Class: Metabolism > Energy metabolism

## Reactions
* Succinate + Quinone => Fumarate + Hydroquinone. Quinone + Succinate <=> Hydroquinone + Fumarate (R02164, EC 1.3.5.1). Catalysed by succinate dehydrogenase flavoprotein subunit: DICTH_0324.
* Ubiquinone + NADH + H+ => Ubiquinol + NAD+. Ubiquinone + NADH + H+ + 4 H+ <=> Ubiquinol + NAD+ + 4 H+ (R11945, EC 7.1.1.2). Catalysed by NADH-quinone oxidoreductase subunit E: DICTH_0766, DICTH_1579; NADH-quinone oxidoreductase subunit F: DICTH_0769, DICTH_1578.

## Other genes on the map
* atpA (DICTH_1860): ATP synthase F1, alpha subunit [K02111; EC 7.1.2.2, 7.2.2.1]
* atpD (DICTH_1858): ATP synthase F1, beta subunit [K02112; EC 7.1.2.2, 7.2.2.1]
* atpG (DICTH_1859): ATP synthase F1, gamma subunit [K02115]
* atpC (DICTH_1856): ATP synthase F1, epsilon subunit [K02114]
* atpB (DICTH_1863): ATP synthase F0, A subunit [K02108]
* DICTH_1861: ATP synthase B chain, sodium ion specific [K02109]
* DICTH_1862: ATP synthase C chain [K02110]
* DICTH_1391: ATP synthase alpha/beta family, nucleotide-binding domain protein [K02117; EC 7.1.2.2, 7.2.2.1]
* DICTH_1390: V-type ATP synthase beta chain [K02118]
* DICTH_1389: V-type ATPase, D subunit [K02120]
* DICTH_1394: conserved hypothetical protein [K02121]
* DICTH_1392: ATP synthase (F/14-kDa) subunit [K02122]
* DICTH_1396: V-type ATPase 116kDa subunit family [K02123]
* DICTH_1395: V-type sodium ATP synthase subunit K (Na(+)-translocating ATPase subunit K) [K02124]
